Viral life cycle - HIV-1 - Kaistella jeonii
KEGG pathway cjg03250
Organism: Kaistella jeonii (Prokaryotes > Bacteria > Bacteroidota > Kaistella)
Derived from the reference map by orthology, which does not show that the pathway is active here.
Class: Genetic Information Processing > Information processing in viruses

[Genes]
- ppiB (NCTC13459_00633): Probable peptidyl-prolyl cis-trans isomerase [K03767; EC 5.2.1.8]
